Organism: Halobacillus locisalis. Proteins placed by automatic annotation (unreviewed entries).

Sub-pathway: AMP from ADP
Step 1 of 1: adenylate kinase (EC 2.7.4.3). Genes: adk (H0266_18870, A0A838CY47)
  AMP + ATP = 2 ADP [RHEA:12973]

Sub-pathway: AMP from adenine
Step 1 of 1: adenine phosphoribosyltransferase (EC 2.4.2.7). Genes: apt (H0266_01085, A0A838CPB8)
  AMP + diphosphate = 5-phospho-alpha-D-ribose 1-diphosphate + adenine [RHEA:16609]

Pathway: AMP biosynthesis via salvage pathway (purine metabolism) in Halobacillus locisalis.
